One subsystem of AGORA2 Paeniclostridium sordellii R32921, a genome-scale metabolic model of Paeniclostridium sordellii R32921, version 2.01: 17 reactions and 3 genes.
Reactions are grouped by the subsystem they have in other AGORA2 strains.

1. acyl-CoA dehydrogenase (Isobutiryl-CoA), EC 1.3.8.1
   2 isobutyryl-CoA(4-) + O2 -> 2 2-Methylprop-2-enoyl-CoA + 2 Water  (cytoplasm)
   Genes: Paeniclostridium_sordellii_R32921__.RAST.CDS.2933

2. dihydroxy-acid dehydratase (2,3-dihydroxy-3-methylbutanoate), EC 4.2.1.9
   (R)-2,3-Dihydroxy-3-methylbutanoate -> 3-methyl-2-oxobutanoate + Water  (cytoplasm)
   Genes: Paeniclostridium_sordellii_R32921__.RAST.CDS.759

3. Valine Transaminase, EC 2.6.1.42, 2.6.1.6
   2-Oxoglutarate + L-valine <-> 3-methyl-2-oxobutanoate + L-glutamate  (cytoplasm)
   Genes: Paeniclostridium_sordellii_R32921__.RAST.CDS.320

4. Isoleucine Transaminase, EC 2.6.1.42
   2-Oxoglutarate + L-isoleucine <-> 3-methyl-2-oxopentanoate + L-glutamate  (cytoplasm)
   Genes: Paeniclostridium_sordellii_R32921__.RAST.CDS.320

5. 2-oxoisovalerate dehydrogenase (acylating; 3-methyl-2-oxopentanoate), EC 1.2.1.25
   3-methyl-2-oxopentanoate + Coenzyme A + Nicotinamide adenine dinucleotide -> 2-methylbutanoyl-CoA(4-) + Carbon dioxide + Nicotinamide adenine dinucleotide - reduced  (cytoplasm)

6. (S)-2-methylbutanoyl-coa[c]:acceptor 2,3-oxidoreductase, EC 1.3.8.1, 1.3.8.7, 1.3.99.12
   2-methylbutanoyl-CoA(4-) + Flavin adenine dinucleotide oxidized <-> 2-methylcrotonoyl-CoA(4-) + Flavin adenine dinucleotide reduced  (cytoplasm)

7. (S)-2-methylbutanoyl-CoA:oxygen 2,3-oxidoreductase, EC 1.3.8.1
   2 2-methylbutanoyl-CoA(4-) + O2 -> 2 2-methylcrotonoyl-CoA(4-) + 2 Water  (cytoplasm)
   Genes: Paeniclostridium_sordellii_R32921__.RAST.CDS.2933

8. Leucine Transaminase, EC 2.6.1.42, 2.6.1.6, 2.6.1.67
   2-Oxoglutarate + L-leucine <-> 4-methyl-2-oxopentanoate + L-glutamate  (cytoplasm)
   Genes: Paeniclostridium_sordellii_R32921__.RAST.CDS.320

9. 2-oxoisovalerate dehydrogenase (acylating; 4-methyl-2-oxopentaoate), EC 1.2.1.25
   4-methyl-2-oxopentanoate + Coenzyme A + Nicotinamide adenine dinucleotide <-> Carbon dioxide + Isovaleryl-CoA + Nicotinamide adenine dinucleotide - reduced  (cytoplasm)

10. 3-Methylbutanoyl-CoA:(acceptor) 2,3-oxidoreductase, EC 1.3.8.4
   Flavin adenine dinucleotide oxidized + Isovaleryl-CoA <-> 3-methylbut-2-enoyl-CoA(4-) + Flavin adenine dinucleotide reduced  (cytoplasm)

11. Methylcrotonyl-CoA carboxylase, EC 6.4.1.4
   3-methylbut-2-enoyl-CoA(4-) + ATP + Bicarbonate <-> trans-3-methylglutaconyl-CoA(5-) + ADP + proton + hydrogenphosphate  (cytoplasm)

12. (S)-3-Hydroxy-3-methylglutaryl-CoA hydro-lyase, EC 4.2.1.18
   Hydroxymethylglutaryl-CoA <-> trans-3-methylglutaconyl-CoA(5-) + Water  (cytoplasm)

13. Dihydroxy-acid dehydratase (2,3-dihydroxy-3-methylpentanoate), EC 4.2.1.9
   (R)-2,3-Dihydroxy-3-methylpentanoate -> 3-methyl-2-oxopentanoate + Water  (cytoplasm)
   Genes: Paeniclostridium_sordellii_R32921__.RAST.CDS.759

14. Leucine oxidation by gut bacteria
   2 Water + 3 L-leucine -> Carbon dioxide + 2 Isocaproate + Isovalerate, 3-Methylbutanoate + 3 Ammonium  (cytoplasm)

15. 2-Methylacetyl-CoA thiolase, EC 2.3.1.16
   2-methylacetoacetyl-CoA(4-) + Coenzyme A -> Acetyl-CoA + Propanoyl-CoA  (cytoplasm)

16. 3-oxoacid CoA-transferase (Succinyl-CoA: acetoacetate), EC 2.8.3.5
   Acetoacetate + Succinyl-CoA <-> Acetoacetyl-CoA + Succinate  (cytoplasm)

17. Valine oxidation by gut bacteria
   4 Water + 5 L-valine -> Carbon dioxide + proton + 6 Isobutyrate, 2-Methylpropanoate + 5 Ammonium  (cytoplasm)

Genes: Paeniclostridium_sordellii_R32921__.RAST.CDS.2933, Paeniclostridium_sordellii_R32921__.RAST.CDS.759, Paeniclostridium_sordellii_R32921__.RAST.CDS.320

Subsystem: Valine, leucine, and isoleucine metabolism